xylan biosynthesis

Organism: Oryza rufipogon
Source: OrufipogonCyc enzyme list, placed on PMN pathways by enzyme name (computationally predicted pathway/genome database)

Reaction steps:
1. UDP-α-D-xylose + a (1→4)-β-D-xylan => UDP + a (1→4)-β-D-xylan (EC 2.4.2.24; RXN-9104)
   enzyme: alpha-xylosyltransferase, encoded by ORUFI04G00140, ORUFI10G05440, ORUFI10G07030, ORUFI06G14400, ORUFI10G07160, ORUFI10G20920, ORUFI01G03050, ORUFI01G03870, ORUFI11G03130, ORUFI06G27270, ORUFI04G29210, ORUFI12G17150, ORUFI05G01760, ORUFI07G18850, ORUFI07G18870, ORUFI07G18880, ORUFI07G18890, ORUFI07G18910, ORUFI01G29310, ORUFI03G13930, ORUFI07G28360, ORUFI08G04060, ORUFI05G27390, ORUFI08G12990, ORUFI06G00750
2. UDP-α-D-glucuronate + a (1→4)-β-D-xylan => a glucuronoxylan + UDP (EC 2.4.1; RXN-9094)
   no enzyme is linked to this step in the database
3. UDP-β-L-arabinopyranose + a (1→4)-β-D-xylan => an arabinoxylan + UDP (EC 2.4.2; RXN-9093)
   no enzyme is linked to this step in the database
   follows step 1

Genes (25): ORUFI04G00140, ORUFI10G05440, ORUFI10G07030, ORUFI06G14400, ORUFI10G07160, ORUFI10G20920, ORUFI01G03050, ORUFI01G03870, ORUFI11G03130, ORUFI06G27270, ORUFI04G29210, ORUFI12G17150, ORUFI05G01760, ORUFI07G18850, ORUFI07G18870, ORUFI07G18880, ORUFI07G18890, ORUFI07G18910, ORUFI01G29310, ORUFI03G13930, ORUFI07G28360, ORUFI08G04060, ORUFI05G27390, ORUFI08G12990, ORUFI06G00750

Identifier: PWY-5800
Pathway class: Secondary Cell Wall
Linked pathways: UDP-α-D-xylose -> UDP-α-D-xylose biosynthesis
Evidence in the reference record: experimental
References: PMID 17944810

Summary (from the reference record of this pathway):
Xylans are a major group of hemicellulose present in the plant cell wall especially in the secondary cell wall and considered to be the second most abundant biopolymer in the plant kingdom. They consist of an β-(1- 4) linked D-xylosyl back bone partially substituted on C2 or C3 position with α- linked L-arabinose or acetyl esters or 4-O-methyl D-glucuronate or D-glucuronate. The ratio and type of substitution vary from plant to plant and even between cell types with in the same plant. While the primary cell walls of dicot plants have α-D-glucuronate (GlcA) and/or 4-O-methyl-α-D-glucuronate (4-O-Me-GlcA) residues as at O-2 of one out of every 6 to 12 xylosyl residue, the xylans in primary walls of grasses have abundant α-L-arabinofuranosyl side chains attached through (1-3) and (1-2) linkages and have only a small amount of glucuronosyl side chains[PMID 11469588].
